MapMan bin: Protein homeostasis > protein quality control > cytosolic  Hsp70 chaperone system > nucleotide exchange factor (BAG)
Species: Populus trichocarpa
Database: MapMan bin assignment (PLAZA 5.0)
Identifier: 19.1.5.4
Parent bin: Protein homeostasis > protein quality control > cytosolic  Hsp70 chaperone system

Genes assigned to this bin (8):
LOC18095363, LOC7460378, LOC7465835, LOC7475006, LOC7476779, LOC7478072, LOC7482123, LOC7487813
